KBase model GCF_000022885.2: D-Glutamine and D-glutamate metabolism
Organism: Edwardsiella ictaluri 93-146
3 reactions and 3 genes.
The model file names no subsystems; reactions are grouped by the subsystem or pathway that their identifiers have in BiGG, VMH, KEGG or MetaCyc, so a group may be only a fragment of its pathway.

1. UDP-N-acetylmuramate:L-alanine ligase (ADP-forming), EC 6.3.2.8
   ATP + L-Alanine + UDP-MurNAc → ADP + Phosphate + H+ + UDP-N-acetylmuramoyl-L-alanine  (cytosol)
   Genes: NT01EI_RS03280

2. UDP-N-acetylmuramoyl-L-alanine:D-glutamate ligase(ADP-forming), EC 6.3.2.9
   ATP + D-Glutamate + UDP-N-acetylmuramoyl-L-alanine → ADP + Phosphate + H+ + UDP-N-acetylmuramoyl-L-alanyl-D-glutamate  (cytosol)
   Genes: NT01EI_RS03265

3. glutamate racemase, EC 5.1.1.3
   L-Glutamate ⇌ D-Glutamate  (cytosol)
   Genes: NT01EI_RS16825